Carbohydrate-active enzymes of one genome, by CAZy family (locus or protein name [GenBank protein]).
Glycoside Hydrolases (GH) in 89 proteins; GlycosylTransferases (GT) in 61 proteins; Polysaccharide Lyases (PL) in 5 proteins; Carbohydrate Esterases (CE) in 6 proteins; Auxiliary Activitys (AA) in 4 proteins; Carbohydrate-Binding Modules (CBM) in 40 proteins

GH1
  CHR23_023355 [ASQ38710.1]
  BSG32_17755 [AWA90897.1]
GH2
  CHR23_002060 [ASQ34697.1]
  CHR23_022470 [ASQ38539.1]
  BSG32_15640 [AWA90386.1]
  BSG32_18685 [AWA91076.1]
GH3
  CHR23_012560 [ASQ36617.1]
  BSG32_04830 [AWA88417.1]
GH4
  CHR23_000660 [ASQ34463.1]
  CHR23_024570 [ASQ38934.1]
  BSG32_17075 [AWA90627.1]
  BSG32_25025 [AWA92262.1]
GH8
  CHR23_011105 [ASQ36363.1]
  BSG32_06345 [AWA88681.1]
GH9
  BSG32_16055 [AWA90459.1]
GH13
  CHR23_019350 [ASQ37952.1]
  CHR23_024815 [ASQ38980.1]
  CHR23_024930 [ASQ39003.1]
  BSG32_24520 [AWA92500.1]
  CHR23_018010 [ASQ37702.1]
  BSG32_01805 [AWA87855.1]
  CHR23_011685 (TreC) [ASQ36455.1]
  BSG32_05725 (TreC) [AWA88581.1]
  BSG32_21880 [AWA91672.1]
  BSG32_23275 [AWA91929.1]
  BSG32_24765 [AWA92214.1]
  BSG32_24640 [AWA92190.1]
GH18
  CHR23_021690 [ASQ38391.1]
  BSG32_19520 [AWA91231.1]
GH18+CBM5
  CHR23_024010 [ASQ38829.1]
  BSG32_25600 [AWA92369.1]
GH19
  BSG32_09390 [AWA89255.1]
GH19+CBM5
  CHR23_012155 [ASQ36547.1]
  BSG32_05250 [AWA88489.1]
GH20
  CHR23_011365 [ASQ36413.1]
  BSG32_16065 [AWA90461.1]
  BSG32_06055 [AWA88625.1]
GH23
  CHR23_012525 [ASQ36610.1]
  BSG32_04890 [AWA88429.1]
  CHR23_022965 [ASQ38634.1]
  CHR23_011915 [ASQ36501.1]
  CHR23_000795 [ASQ34470.1]
  BSG32_04865 [AWA88424.1]
  BSG32_05495 [AWA88535.1]
  BSG32_18165 [AWA90976.1]
  BSG32_16940 [AWA90620.1]
GH23+CBM50+CBM50+CBM50
  CHR23_002625 [ASQ34804.1]
  BSG32_15075 [AWA90278.1]
GH36
  CHR23_009215 [ASQ36010.1]
  BSG32_08285 [AWA89041.1]
GH63
  CHR23_023775 [ASQ38785.1]
  BSG32_25835 [AWA92412.1]
GH73
  CHR23_011225 [ASQ36387.1]
  BSG32_06205 [AWA88653.1]
GH77
  BSG32_24655 [AWA92193.1]
GH92
  CHR23_022765 [ASQ38595.1]
  CHR23_022770 [ASQ38596.1]
  CHR23_022760 [ASQ38594.1]
  CHR23_022775 [ASQ38597.1]
  CHR23_022780 [ASQ38598.1]
  BSG32_18360 [AWA91013.1]
  BSG32_18355 [AWA91012.1]
  BSG32_18365 [AWA91014.1]
  BSG32_18370 [AWA91015.1]
  BSG32_18375 [AWA91016.1]
GH94
  BSG32_16070 [AWA90462.1]
GH102
  BSG32_15445 [AWA90348.1]
GH103
  CHR23_010765 [ASQ36296.1]
  BSG32_06700 [AWA88750.1]
GHnc
  CHR23_001390 [ASQ34573.1]
  CHR23_010530 [ASQ36254.1]
  CHR23_007205 [ASQ35633.1]
  BSG32_10380 [AWA89432.1]
  BSG32_06935 [AWA88792.1]
  BSG32_16330 [AWA90514.1]
  BSG32_13430 (MltG) [AWA89976.1]
  BSG32_05770 [AWA88590.1]
GT1
  BSG32_03995 [AWA88258.1]
GT2
  CHR23_011115 [ASQ36365.1]
  CHR23_007525 [ASQ35691.1]
  CHR23_010585 [ASQ36264.1]
  CHR23_014200 [ASQ36930.1]
  CHR23_004395 [ASQ35131.1]
  CHR23_024655 [ASQ38949.1]
  CHR23_014195 [ASQ36929.1]
  BSG32_03155 [AWA88099.1]
  BSG32_03160 [AWA88100.1]
  BSG32_06880 [AWA88782.1]
  BSG32_13285 [AWA89947.1]
  BSG32_10035 [AWA89369.1]
  BSG32_06335 [AWA88679.1]
  BSG32_24930 [AWA92246.1]
GT4
  CHR23_007490 [ASQ35685.1]
  BSG32_03330 [AWA88131.1]
  CHR23_007495 [ASQ35686.1]
  BSG32_23585 [AWA91989.1]
  CHR23_007485 [ASQ35684.1]
  CHR23_014015 [ASQ36895.1]
  BSG32_10040 [AWA89370.1]
  BSG32_03415 [AWA88147.1]
  CHR23_024650 [ASQ39231.1]
  BSG32_23600 [AWA91991.1]
  CHR23_014030 [ASQ36898.1]
  BSG32_10080 [AWA89377.1]
  BSG32_03325 [AWA88130.1]
  BSG32_10070 [AWA89375.1]
  BSG32_03340 [AWA88133.1]
  BSG32_10075 [AWA89376.1]
  BSG32_24935 [AWA92503.1]
GT5
  CHR23_009810 [ASQ36124.1]
  BSG32_07680 [AWA88926.1]
GT9
  CHR23_014190 [ASQ36928.1]
  CHR23_014075 (WaaF) [ASQ36906.1]
  BSG32_03280 (WaaF) [AWA88122.1]
  BSG32_03165 [AWA88101.1]
GT19
  CHR23_002580 [ASQ34796.1]
GT25
  CHR23_014215 [ASQ37248.1]
  BSG32_03140 [AWA90740.1]
GT28
  CHR23_012985 (MurG) [ASQ36698.1]
  BSG32_04405 (MurG) [AWA88337.1]
GT30
  CHR23_014080 [ASQ36907.1]
  BSG32_03275 [AWA88121.1]
GT35
  CHR23_024910 [ASQ38999.1]
  BSG32_24660 [AWA92194.1]
GT51
  CHR23_024925 [ASQ39002.1]
  CHR23_017230 [ASQ37563.1]
  CHR23_001580 (MrcB) [ASQ34611.1]
  BSG32_00180 [AWA87587.1]
  BSG32_16120 (MrcB) [AWA90472.1]
  BSG32_24645 [AWA92191.1]
GT100
  CHR23_014085 [ASQ36908.1]
  BSG32_03270 [AWA88120.1]
GT119
  BSG32_04400 [AWA88336.1]
  BSG32_05775 [AWA88591.1]
  BSG32_25395 [AWA92329.1]
GT121
  BSG32_10060 [AWA90784.1]
GTnc
  CHR23_007510 [ASQ35688.1]
  BSG32_10055 [AWA89373.1]
PL9
  CHR23_023855 [ASQ38800.1]
  BSG32_25755 [AWA92397.1]
PL22
  CHR23_023845 [ASQ38798.1]
  BSG32_25765 [AWA92399.1]
PLnc
  BSG32_03410 [AWA88146.1]
CE4+CBM12+CBM12
  CHR23_000640 [ASQ34459.1]
  BSG32_17095 [AWA90631.1]
CE9
  CHR23_010990 [ASQ36340.1]
  BSG32_06465 [AWA88704.1]
CE11
  CHR23_012960 [ASQ36693.1]
  BSG32_04430 (LpxC) [AWA88342.1]
AA10+CBM5
  CHR23_023825 [ASQ38794.1]
  BSG32_25785 [AWA92403.1]
AA10+CBM73
  CHR23_025025 [ASQ39021.1]
  BSG32_24545 [AWA92172.1]
CBM5+CBM73
  CHR23_006620 [ASQ35521.1]
  BSG32_10980 [AWA89545.1]
CBM5+CBM73+GH18
  CHR23_002410 [ASQ34764.1]
  BSG32_15280 [AWA90315.1]
CBM5+GH18+CBM5
  CHR23_020305 [ASQ38132.1]
  BSG32_20945 [AWA91496.1]
CBM34+GH13
  CHR23_004105 [ASQ35075.1]
  BSG32_13580 [AWA90004.1]
CBM41+CBM48+GH13
  CHR23_024825 [ASQ38982.1]
  BSG32_24750 [AWA92211.1]
CBM48+GH13
  CHR23_024795 (GlgX) [ASQ38976.1]
  CHR23_024920 [ASQ39001.1]
  BSG32_24650 [AWA92192.1]
  BSG32_24785 (GlgX) [AWA92218.1]
CBM50
  CHR23_001160 [ASQ34540.1]
  CHR23_015115 [ASQ37093.1]
  BSG32_02225 [AWA87936.1]
  BSG32_16560 [AWA90547.1]
CBM50+CBM50+CBM50
  CHR23_016910 [ASQ37500.1]
  BSG32_00525 [AWA87654.1]
CBM69
  CHR23_024810 [ASQ38979.1]
  BSG32_24770 [AWA92215.1]

This is Vibrio parahaemolyticus MAVP-R.